Organism: Homo sapiens
Category: Drug Action

Summary
Olanzapine is an ethanolamine class H1 antihistamine used to treat insomnia and allergy symptoms such as hay fever and hives. It is also used with pyridoxine in the treatment of nausea and vomiting in pregnancy. H1-antihistamines interfere with the agonist action of histamine at the H1 receptor and are administered to attenuate inflammatory process in order to treat conditions such as allergic rhinitis, allergic conjunctivitis, and urticaria. Wakefulness is regulated by histamine in the tuberomammillary nucleus, a part of the hypothalamus. Histidine is decarboxylated into histamine in the neuron. Histamine is transported into synaptic vesicles by a monoamine transporter then released into the synapse. Normally histamine would activate the H1 histamine receptor on the post-synaptic neuron in the tuberomammillary nucleus. Olanzapine inhibits the H1 histamine receptor, preventing the depolarization of the post-synaptic neuron. This prevents the wakefulness signal from being sent to the major areas of the brain, causing sleepiness.

Proteins
Histamine H1 receptor (HRH1, P35367); Synaptic vesicular amine transporter (SLC18A2, Q05940); Voltage-dependent calcium channel subunit alpha-2/delta-1 (CACNA2D1, P54289); Voltage-dependent calcium channel subunit alpha-2/delta-2 (CACNA2D2, Q9NY47); Voltage-dependent N-type calcium channel subunit alpha-1B (CACNA1B, Q00975); Histidine decarboxylase (HDC, P19113)

Compounds and other labels in the diagram
Calcium; Carbon dioxide; Histamine; L-Histidine; Olanzapine; Pyridoxal 5'-phosphate

Reactions among these elements
1. L-Histidine => Histamine + Carbon dioxide; catalyst: Histidine decarboxylase (HDC)

References
PMID 29126136, PMID 17139284, PMID 17016423, PMID 20851648, PMID 15530639, PMID 2216786, PMID 1768863, PMID 1425659, PMID 8095030, PMID 8245983, PMID 7905859, PMID 8280179, PMID 8003029, PMID 7925364, PMID 1309651, PMID 15489334

Pathway: Olanzapine H1 Antihistamine Neurological Sleep Action Pathway (SMP0145422)